Pathway: beta-Alanine metabolism - Microvirgula aerodenitrificans
KEGG pathway maer00410
Organism: Microvirgula aerodenitrificans (Prokaryotes > Bacteria > Betaproteobacteria > Microvirgula)
Genes are placed on KEGG's reference pathway by orthology. The organism may not use every step.
Class: Metabolism > Metabolism of other amino acids

## Reactions
* 3-Oxopropanoate => Acetyl-CoA. 3-Oxopropanoate + CoA + NAD+ <=> Acetyl-CoA + CO2 + NADH + H+ (R00705, EC 1.2.1.18, 1.2.1.27). Catalysed by malonate-semialdehyde dehydrogenase (acetylating) / methylmalonate-semialdehyde dehydrogenase: mmsA (DAI18_15520), mmsA (DAI18_04035).
* 3-Oxopropanoate => Acetyl-CoA. 3-Oxopropanoate + CoA + NADP+ <=> Acetyl-CoA + CO2 + NADPH + H+ (R00706, EC 1.2.1.18). Catalysed by malonate-semialdehyde dehydrogenase (acetylating) / methylmalonate-semialdehyde dehydrogenase: mmsA.
* 3-Oxopropanoate <=> beta-Alanine. L-Alanine + 3-Oxopropanoate <=> Pyruvate + beta-Alanine (R00907, EC 2.6.1.18). Catalysed by beta-alanine--pyruvate transaminase: DAI18_04040.
* beta-Alanine <=> 3-Oxopropanoate. beta-Alanine + 2-Oxoglutarate <=> 3-Oxopropanoate + L-Glutamate (R00908, EC 2.6.1.19). Catalysed by 4-aminobutyrate aminotransferase: gabT (DAI18_09320).
* beta-Alanine => Pantothenate. ATP + (R)-Pantoate + beta-Alanine <=> AMP + Diphosphate + Pantothenate (R02473, EC 6.3.2.1). Catalysed by pantoate--beta-alanine ligase: DAI18_00445.
* L-Aspartate => beta-Alanine. L-Aspartate <=> beta-Alanine + CO2 (R00489, EC 4.1.1.11). Catalysed by aspartate 1-decarboxylase: DAI18_00440.
* 3-Ureidopropionate <=> beta-Alanine. 3-Ureidopropionate + H2O <=> beta-Alanine + CO2 + Ammonia (R00905, EC 3.5.1.6). Catalysed by beta-ureidopropionase / N-carbamoyl-L-amino-acid hydrolase: DAI18_11130, DAI18_16765.
